Organism: Actinomyces glycerinitolerans. Proteins placed by automatic annotation (unreviewed entries).

Sub-pathway: D-ribose 5-phosphate from beta-D-ribopyranose
Step 2 of 2: ribokinase (EC 2.7.1.15). Genes: rbsK (ACGLYG10_0608, A0A1M4RXH2), rbsK (ACGLYG10_1052, A0A1M4RY10)
  D-ribose + ATP = D-ribose 5-phosphate + ADP + H(+) [RHEA:13697]

Not placed at a step:
Member: deoxyribokinase (EC 2.7.1.229). Genes: deoK (ACGLYG10_1675, A0A1M4RZV8)
  2-deoxy-D-ribose + ATP = 2-deoxy-D-ribose 5-phosphate + ADP + H(+) [RHEA:30871]

Pathway: D-ribose degradation (carbohydrate metabolism) in Actinomyces glycerinitolerans.
